A KEGG organism pathway
Organism: Squalius cephalus (European chub)
Derived from the reference map by orthology, which does not show that the pathway is active here.
Only part of this genome's gene assignments is listed here.

## Reactions
* UDP-alpha-D-galactose + Procollagen 5-hydroxy-L-lysine <=> UDP + 5-(D-Galactosyloxy)-L-lysine-procollagen (R03380, EC 2.4.1.50). Catalysed by collagen beta-1,O-galactosyltransferase: colgalt1b (307154487), colgalt1a (307158733), colgalt2a (307161804), colgalt2b (307173893); lysyl hydroxylase/galactosyltransferase/glucosyltransferase: plod3 (307145282).
* UDP-glucose + 5-(D-Galactosyloxy)-L-lysine-procollagen <=> UDP + 1,2-D-Glucosyl-5-D-(galactosyloxy)-L-lysine-procollagen (R04491, EC 2.4.1.66). Catalysed by lysyl hydroxylase/galactosyltransferase/glucosyltransferase: plod3.
* UDP-D-galactose + Tn antigen <=> UDP + Thomsen-Friedenreich antigen (R05908, EC 2.4.1.122). Catalysed by glycoprotein-N-acetylgalactosamine 3-beta-galactosyltransferase: c1galt1la (307145550), c1galt1a (307163433), c1galt1lb (307165867).
* GDP-L-fucose + [Protein]-L-serine <=> GDP + G13052 (R09295, EC 2.4.1.221). Catalysed by peptide-O-fucosyltransferase: pofut1 (307145585), pofut2 (307164675).
* UDP-N-acetyl-D-glucosamine + G13052 <=> UDP + G13053 (R09296, EC 2.4.1.222). Catalysed by fringe: rfng (307146784), lfng (307158954), mfng (307170467).
* CMP-N-acetylneuraminate + G13054 <=> CMP + G05914 (R09297, EC 2.4.3.6). Catalysed by N-acetyllactosaminide alpha-2,3-sialyltransferase (sialyltransferase 6): st3gal3b (307162031), st3gal3a (307165362).
* CMP-N-acetylneuraminate + G13054 <=> CMP + G10982 (R09298, EC 2.4.3.1). Catalysed by beta-galactoside alpha-2,6-sialyltransferase (sialyltransferase 2): st6gal2a (307164063).
* UDP-D-galactose + G13053 <=> UDP + G13054 (R09299, EC 2.4.1.-). Catalysed by beta-1,4-galactosyltransferase 1: b4galt1l (307171767); beta-1,4-galactosyltransferase 2: b4galt2 (307161491); beta-1,4-galactosyltransferase 3: b4galt3 (307145875), LOC307172173 (307172173).
* UDP-N-acetyl-D-glucosamine + [Protein]-L-serine <=> UDP + G12573 (R09304, EC 2.4.1.255). Catalysed by EGF domain-specific O-GlcNAc transferase: eogt (307149958).

This pathway is Other types of O-glycan biosynthesis - Squalius cephalus (European chub).
KEGG pathway scep00514
Class: Metabolism > Glycan biosynthesis and metabolism
